Organism: Pistacia vera

Inferred computationally, by protein orthology, from the curated rice pathway; names of forms and residue numbers follow that pathway's proteins.

Steps:

Step 1: Glutathione-disulfide reductase
Inputs: GSSG + NADPH + H+
Outputs: 2 GSH + NADP+
Takes place in: cytosol
Enzyme or catalyst: Glutathione-disulfide reductase., glutathione-disulfide reductase (NADPH) activity (EC 1.8.1.7)
Where:
  GSSG = glutathione disulfide(2-)
  GSH = glutathionate(1-)
  Glutathione-disulfide reductase. = any of LOC116125396, LOC116116928
Follows, from another pathway: glutathione peroxidase
Leads on, in another pathway, to: glutathione peroxidase

Members (2): LOC116116928, LOC116125396

Pathway: Glutathione redox reactions II
Plant Reactome R-PVE-1119298

Part of: Cofactor biosyntheses